Organism: Prasinoderma coloniale
Source: MapMan bin assignment (PLAZA 5.0)

Membrane factor (1):
PRCOL_00003380

ECHIDNA-YIP complex (2):
PRCOL_00002267, PRCOL_00000817

MapMan bin: Vesicle trafficking > exocytic trafficking > secretory vesicle trafficking
Identifier: 22.5.3
Parent bin: Vesicle trafficking > exocytic trafficking
Child terms with annotated genes: Vesicle trafficking > exocytic trafficking > secretory vesicle trafficking > membrane trafficking factor (GFS9) (1); Vesicle trafficking > exocytic trafficking > secretory vesicle trafficking > ECHIDNA-YIP trafficking complex (2)
